Organism: Domibacillus aminovorans. Proteins placed by automatic annotation (unreviewed entries).

Sub-pathway: D-xylulose 5-phosphate from L-arabinose (bacterial route)
Step 2 of 3: ribulokinase (EC 2.7.1.16). Genes: araB (AWH49_02725, A0A177L5V6)
  L-ribulose + ATP = L-ribulose 5-phosphate + ADP + H(+) [RHEA:22072]
  D-ribulose + ATP = D-ribulose 5-phosphate + ADP + H(+) [RHEA:17601]

Pathway: L-arabinose degradation via L-ribulose (carbohydrate degradation) in Domibacillus aminovorans.
